EMBL GEMs Mycobacterium neoaurum VKM Ac 1815D: Transport, Outer Membrane Porin
Organism: Mycobacterium neoaurum VKM Ac 1815D
33 reactions and 1 gene.
The model file names no subsystems; reactions are grouped by the subsystem or pathway that their identifiers have in BiGG, VMH, KEGG or MetaCyc, so a group may be only a fragment of its pathway.

reaction | equation | compartment | EC | gene rule | PMID
Alpha-ketoglutarate transport via diffusion (extracellular to periplasm) | 2-Oxoglutarate [extracellular space] <=> 2-Oxoglutarate [periplasm] | several | - | - | -
Allantoin transport via diffusion (extracellular to periplasm) | Allantoin [extracellular space] <=> Allantoin [periplasm] | several | - | - | -
GlcNAc-anhMurNAc transport via diffusion (extracellular to periplasm) | N-Acetyl-D-glucosamine(anhydrous)N-Acetylmuramic acid [extracellular space] <=> N-Acetyl-D-glucosamine(anhydrous)N-Acetylmuramic acid [periplasm] | several | - | - | -
L-aspartate transport via diffusion (extracellular to periplasm) | L-Aspartate [extracellular space] <=> L-Aspartate [periplasm] | several | - | - | -
Butanesulfonate transport via diffusion (extracellular to periplasm) | Butanesulfonate [extracellular space] <=> Butanesulfonate [periplasm] | several | - | - | -
Cadmium (Cd+2) transport via diffusion (extracellular to periplasm) | Cadmium [extracellular space] <=> Cadmium [periplasm] | several | - | - | -
Chloride (Cl-1) transport via diffusion (extracellular to periplasm) | Chloride [extracellular space] <=> Chloride [periplasm] | several | - | - | -
L-carnitine transport via diffusion (extracellular to periplasm) | L-Carnitine [extracellular space] <=> L-Carnitine [periplasm] | several | - | - | -
Cyanate transport via diffusion (extracellular to periplasm) | Cyanate [extracellular space] <=> Cyanate [periplasm] | several | - | - | -
D-Alanine transport via diffusion (extracellular to periplasm) | D-Alanine [extracellular space] <=> D-Alanine [periplasm] | several | - | - | -
D-arabinose transport via diffusion (extracellular to periplasm) | D Arabinose [extracellular space] <=> D Arabinose [periplasm] | several | - | MyAD_RS11275 | -
Decanoate transport via diffusion (extracellular to periplasm) | Decanoate (n-C10:0) [extracellular space] <=> Decanoate (n-C10:0) [periplasm] | several | - | - | -
Ethanesulfonate transport via diffusion (extracellular to periplasm) | Ethanesulfonate [extracellular space] <=> Ethanesulfonate [periplasm] | several | - | - | -
Iron (II) transport via diffusion (extracellular to periplasm) | Fe2+ [extracellular space] <=> Fe2+ [periplasm] | several | - | - | -
D-fructose transport via diffusion (extracellular to periplasm) | D-Fructose [extracellular space] <=> D-Fructose [periplasm] | several | - | - | -
Glucose transport via diffusion (extracellular to periplasm) | D-Glucose [extracellular space] <=> D-Glucose [periplasm] | several | - | - | -
Glycine betaine transport via diffusion (extracellular to periplasm) | Glycine betaine [extracellular space] <=> Glycine betaine [periplasm] | several | - | - | -
H2O transport via diffusion (extracellular to periplasm) | H2O [extracellular space] <=> H2O [periplasm] | several | - | none (spontaneous) | -
3-hydroxycinnamic acid transport via diffusion (extracellular to periplasm) | 3-hydroxycinnamic acid [extracellular space] <=> 3-hydroxycinnamic acid [periplasm] | several | - | - | -
3-(3-hydroxyphenyl)propionate transport via diffusion (extracellular to periplasm) | 3-(3-hydroxy-phenyl)propionate [extracellular space] <=> 3-(3-hydroxy-phenyl)propionate [periplasm] | several | - | - | -
Isethionate transport via diffusion (extracellular to periplasm) | Isethionic acid [extracellular space] <=> Isethionic acid [periplasm] | several | - | - | -
L-leucine transport via diffusion (extracellular to periplasm) | L-Leucine [extracellular space] <=> L-Leucine [periplasm] | several | - | - | -
Magnesium (Mg+2) transport via diffusion (extracellular to periplasm) | Magnesium [extracellular space] <=> Magnesium [periplasm] | several | - | - | -
Ammonia transport via diffusion (extracellular to periplasm) | Ammonium [extracellular space] <=> Ammonium [periplasm] | several | - | none (spontaneous) | -
Nickel transport via diffusion (extracellular to periplasm) | Nickel [extracellular space] <=> Nickel [periplasm] | several | - | - | -
Octanoate transport via diffusion (extracellular to periplasm) | Octanoate (n-C8:0) [extracellular space] <=> Octanoate (n-C8:0) [periplasm] | several | - | - | -
L-Prolinylglycine transport via diffusion (extracellular to periplasm) | L-Prolinylglycine [extracellular space] <=> L-Prolinylglycine [periplasm] | several | - | - | -
L-proline transport via diffusion (extracellular to periplasm) | L-Proline [extracellular space] <=> L-Proline [periplasm] | several | - | - | -
Putrescine transport via diffusion (extracellular to periplasm) | Putrescine [extracellular space] <=> Putrescine [periplasm] | several | - | - | -
Ribose transport via diffusion (extracellular to periplasm) | D-Ribose [extracellular space] <=> D-Ribose [periplasm] | several | - | - | -
Shikimate transport via diffusion (extracellular to periplasm) | Shikimate [extracellular space] <=> Shikimate [periplasm] | several | - | - | -
Sulfoaceate transport via diffusion (extracellular to periplasm) | Sulfoacetate [extracellular space] <=> Sulfoacetate [periplasm] | several | - | - | -
Uracil transport via diffusion (extracellular to periplasm) | Uracil [extracellular space] <=> Uracil [periplasm] | several | - | - | -